Sulfur metabolism in Carnobacterium funditum DSM 5970 pf3
Subsystem of EMBL GEMs Carnobacterium funditum DSM 5970 pf3, a genome-scale metabolic model of Carnobacterium funditum DSM 5970 pf3. It holds 4 reactions.
The model file names no subsystems; reactions are grouped by the subsystem or pathway that their identifiers have in BiGG, VMH, KEGG or MetaCyc, so a group may be only a fragment of its pathway.

1. Adenosine 5'-phosphosulfate reductase;, EC 1.8.4.10
   Adenosine 5'-phosphosulfate + Reduced thioredoxin → AMP + 2 H+ + Sulfite + Oxidized thioredoxin  (cytosol)

2. Thiosulfate Reductase, EC 2.8.1.3
   2 Reduced glutathione + Thiosulfate ⇌ Oxidized glutathione + Hydrogen sulfide + Sulfite  (cytosol)

3. Metanesulfonate reductase  NADPH2, EC 1.8.2.2
   3 H2O + 3 Nicotinamide adenine dinucleotide phosphate + Methanethiol ⇌ 4 H+ + Methanesulfonate + 3 Nicotinamide adenine dinucleotide phosphate - reduced  (cytosol)

4. Sulfite reductase (menaquinol) periplasmic
   3 Menaquinol 8 [cytosol] + 2 H+ [periplasm] + Sulfite [periplasm] → 3 Menaquinone 8 [cytosol] + 3 H2O [periplasm] + Hydrogen sulfide [periplasm]